3-deoxy-D-manno-octulosonate biosynthesis in Pandoraea faecigallinarum

Class: Carbohydrate biosynthesis. Proteins placed by automatic annotation (unreviewed entries).

Sub-pathway: 3-deoxy-D-manno-octulosonate from D-ribulose 5-phosphate
Step 2 of 3: 3-deoxy-8-phosphooctulonate synthase (EC 2.5.1.55). Genes: kdsA (AB870_19630, A0A0H3WVS3)
  D-arabinose 5-phosphate + phosphoenolpyruvate + H2O = 3-deoxy-alpha-D-manno-2-octulosonate-8-phosphate + phosphate [RHEA:14053]
